Sulfur metabolism in Klebsiella pneumoniae ERR2221121
Subsystem of AGORA2 Klebsiella pneumoniae ERR2221121, a genome-scale metabolic model of Klebsiella pneumoniae ERR2221121, version 2.01. It holds 7 reactions and 12 genes.
Reactions are grouped by the subsystem they have in other AGORA2 strains.

reaction | equation | compartment | EC | gene rule | PMID
SADT2: Sulfate adenyltransferase | ATP + GTP + H2O + sulfate → 5-adenylyl sulfate(2-) + GDP + phosphate + Diphosphate | cytoplasm | 2.7.7.4 | ERR2221121.contigs.RAST.CDS.3558 and ERR2221121.contigs.RAST.CDS.3557 | -
SULR: sulfite reductase (NADPH2) | 3 H2O + Hydrogen sulfide + 3 NADP+ ⇌ 5 H+ + 3 NADPH + Sulfite | cytoplasm | 1.8.2.2 | ERR2221121.contigs.RAST.CDS.3548 and ERR2221121.contigs.RAST.CDS.3547 | -
THSFST: Thiosulfate Sulfurtransferase | hydrogen cyanide + thiosulfate(2-) ⇌ H+ + Sulfite + thiocyanate | cytoplasm | 2.8.1.1 | ERR2221121.contigs.RAST.CDS.4193 | -
TAUDO: Taurine dioxygenase | 2-Oxoglutarate + O2 + Taurine → Aminoacetaldehyde + CO2 + H+ + Sulfite + Succinate | cytoplasm | 1.14.11.17 | ERR2221121.contigs.RAST.CDS.2498 | -
TFMO2: FMN-dependent monooxygenase taurine | Reduced FMN + O2 + Taurine → Aminoacetaldehyde + FMN + H2O + H+ + Sulfite | cytoplasm | - | ERR2221121.contigs.RAST.CDS.4685 or ERR2221121.contigs.RAST.CDS.882 or ERR2221121.contigs.RAST.CDS.3516 | -
PAAMOR: AMP,sulfite:thioredoxin-disulfide oxidoreductase(adenosine-5-phosphosulfate-forming) | H2O + Phosphoadenosine phosphosulfate + Reduced thioredoxin → AMP + 2 H+ + phosphate + Sulfite + Oxidized thioredoxin | cytoplasm | 1.8.4.10 | unknown gene and ERR2221121.contigs.RAST.CDS.3549 | -
TRDRr: Thioredoxin reductase (EC 1.8.1.9) | H+ + NADPH + Oxidized thioredoxin ⇌ NADP+ + Reduced thioredoxin | cytoplasm | 1.8.1.9 | ERR2221121.contigs.RAST.CDS.16 or ERR2221121.contigs.RAST.CDS.2569 | -